Organism: Microbacterium saperdae. Proteins placed by automatic annotation (unreviewed entries).

Member: molybdopterin molybdotransferase (EC 2.10.1.1). Genes: FB560_3687 (A0A543BBR7)
  adenylyl-molybdopterin + molybdate = Mo-molybdopterin + AMP + H(+) [RHEA:35047]
Member: GTP 3',8-cyclase (EC 4.1.99.22). Genes: moaA (FB560_3698, A0A543BBI8)
  GTP + AH2 + S-adenosyl-L-methionine = (8S)-3',8-cyclo-7,8-dihydroguanosine 5'-triphosphate + 5'-deoxyadenosine + L-methionine + A + H(+) [RHEA:49576]
Member: cyclic pyranopterin monophosphate synthase (EC 4.6.1.17). Genes: FB560_3686 (A0A543BBP9)
  (8S)-3',8-cyclo-7,8-dihydroguanosine 5'-triphosphate = cyclic pyranopterin phosphate + diphosphate [RHEA:49580]
Other members. Genes: FB560_3683 (A0A543BBH1)

Pathway: molybdopterin biosynthesis (cofactor biosynthesis) in Microbacterium saperdae.
